Organism: Sphingomonas aerophila. Proteins placed by automatic annotation (unreviewed entries).

Sub-pathway: L-serine from 3-phospho-D-glycerate
Step 1 of 3: phosphoglycerate dehydrogenase (EC 1.1.1.95); 2-oxoglutarate reductase (EC 1.1.1.399). Genes: FHS94_000079 (A0A7W9B9W4)
  (2R)-3-phosphoglycerate + NAD(+) = 3-phosphooxypyruvate + NADH + H(+) [RHEA:12641]
  (R)-2-hydroxyglutarate + NAD(+) = 2-oxoglutarate + NADH + H(+) [RHEA:49612]
Step 2 of 3: phosphoserine transaminase (EC 2.6.1.52). Genes: FHS94_000080 (A0A7W9BAG9)
  O-phospho-L-serine + 2-oxoglutarate = 3-phosphooxypyruvate + L-glutamate [RHEA:14329]
  4-(phosphooxy)-L-threonine + 2-oxoglutarate = (R)-3-hydroxy-2-oxo-4-phosphooxybutanoate + L-glutamate [RHEA:16573]
Step 3 of 3: phosphoserine phosphatase (EC 3.1.3.3). Genes: FHS94_002337 (A0A7W9EUS0)
  O-phospho-D-serine + H2O = D-serine + phosphate [RHEA:24873]
  O-phospho-L-serine + H2O = L-serine + phosphate [RHEA:21208]

Pathway: L-serine biosynthesis (amino-acid biosynthesis) in Sphingomonas aerophila.
